Carbohydrates and related molecules in Mycobacterium setense DSM 45070
Subsystem of EMBL GEMs Mycobacterium setense DSM 45070, a genome-scale metabolic model of Mycobacterium setense DSM 45070. It holds 9 reactions and 6 genes.
The model file names no subsystems; reactions are grouped by the subsystem or pathway that their identifiers have in BiGG, VMH, KEGG or MetaCyc, so a group may be only a fragment of its pathway.

1. Aldehyde dehydrogenase  propanal  NAD
   H2O + Nicotinamide adenine dinucleotide + Propanal → 2 H+ + Nicotinamide adenine dinucleotide - reduced + Propionate (n-C3:0)  (cytosol)
   Genes: WP_039381641.1

2. Aldehyde dehydrogenase  aminoacetaldehyde  NAD
   H2O + Nicotinamide adenine dinucleotide + Aminoacetaldehyde → Glycine + H+ + Nicotinamide adenine dinucleotide - reduced  (cytosol)
   Genes: WP_039381641.1

3. Aldehyde dehydrogenase  hexanal  NAD, EC 1.2.1.3, 1.2.1.36, 1.2.1.48
   H2O + Nicotinamide adenine dinucleotide + Hexanal → 2 H+ + Hexanoate (n-C6:0) + Nicotinamide adenine dinucleotide - reduced  (cytosol)
   Genes: WP_039381641.1

4. Arabinose reductase, EC 1.1.1.2, 1.1.1.21
   L-Arabinose + H+ + Nicotinamide adenine dinucleotide phosphate - reduced ⇌ Nicotinamide adenine dinucleotide phosphate + L Arabinitol  (cytosol)
   Genes: WP_039376838.1 or WP_039378960.1

5. FORAMD, EC 3.5.1.49
   H2O + Formamide → Formate + Ammonium  (cytosol)
   Genes: WP_039380890.1 or WP_082017591.1

6. Glucarate dehydratase, EC 4.2.1.40
   D-Glucarate → H2O + 5 Dehydro 4 deoxy D glucarate  (cytosol)
   Genes: WP_039382392.1

7. 5 dehydro 4 deoxyglucarate aldolase, EC 4.1.2.20
   5 Dehydro 4 deoxy D glucarate → Pyruvate + 2 Hydroxy 3 oxopropanoate  (cytosol)

8. 2 hydroxy 3 oxopropionate reductase  NAD, EC 1.1.1, 1.1.1.60
   (R)-Glycerate + Nicotinamide adenine dinucleotide ⇌ H+ + Nicotinamide adenine dinucleotide - reduced + 2 Hydroxy 3 oxopropanoate  (cytosol)

9. Inositol catabolic reactions  lumped
   ATP + 2-Inosose → ADP + Dihydroxyacetone phosphate + 2 H+ + Malonate semialdehyde  (cytosol)